Photosynthesis > calvin cycle > glyceraldehyde 3-phosphate dehydrogenase (GAPDH) activity > glyceraldehyde 3-phosphate dehydrogenase (GAPDH)
Physcomitrium patens, MapMan bin assignment (MapMan store resource 542)

Identifier: 1.2.3.1
Parent bin: Photosynthesis > calvin cycle > glyceraldehyde 3-phosphate dehydrogenase (GAPDH) activity

Genes assigned to this bin (6):
pp3c7_14300v3.1, pp3c7_14220v3.1, pp3c1_13170v3.1, pp3c2_24270v3.1, pp3c2_24160v3.1, pp3c11_15790v3.1
